Fluid shear stress and atherosclerosis - Nomascus leucogenys (northern white-cheeked gibbon)
KEGG pathway nle05418
Organism: Nomascus leucogenys (northern white-cheeked gibbon) (Eukaryotes > Animals > Mammals > Primates)
Derived from the reference map by orthology, which does not show that the pathway is active here.
Class: Human Diseases > Cardiovascular disease

Shear stress represents the frictional force that the flow of blood exerts at the endothelial surface of the vessel wall and plays a central role in vascular biology and contributes to the progress of atherosclerosis. Sustained laminar flow with high shear stress upregulates expressions of endothelial cell (EC) genes and proteins that are protective against atherosclerosis. The key shear stress-induced transcription factors that govern the expression of these genes are Kruppel-like factor 2 (KLF2) and nuclear factor erythroid 2-like 2 (Nrf2). On the other hand, disturbed flow with associated reciprocating, low shear stress generally upregulates the EC genes and proteins that promote oxidative and inflammatory states in the artery wall, resulting in atherogenesis. Important transcriptional events that reflect this condition of ECs in disturbed flow include the activation of activator protein 1 (AP-1) and nuclear factor kappaB (NF-kappaB).

## Interactions and regulation (reference wiring, genes placed by orthology)
* Tetrahydrobiopterin is linked to NOS3 (relation type not given).
* NOS3 activates Nitric oxide.
* Heparan sulfate/Chondroitin sulfate/Hyaluronate binds GPC1 group (GPC1, SDC1, SDC2, SDC4).
* GPC1 group indirectly activates the complex of NOS3 + CAV1/CAV2/CAV3 + CALM2 group (CALM2, CALML6, CALM1, CALML3, CALM3, CALML4, CALML5, 100586234 [CALM]) + HSP90AB1 group (HSP90AB1, HSP90B1, 100602573 [HSP90A], 100603153 [HSP90B]).
* Calcium cation indirectly activates NOS3.
* KEAP1 dissociates from NFE2L2.
* NFE2L2 induces expression of HMOX1, GSTO1 group (GSTO1, GSTO2, GSTA4, MGST2, MGST1, GSTM3, GSTM4, GSTM1, GSTM2, MGST3, GSTM5, 100584415 [GST], 100583757 [GST], 100584083 [GST], 100606903 [GST], 100589494 [GST], 100590747 [GST], 100582253 [GST], 115835864 [GST], 100583601 [GST], 100580544 [GSTP]), NQO1, SQSTM1, TXN group (TXN, TXN2, 100595437 [TXN], 101178448 [TXN], 100579668 [TXN]), NOS3, NPPC, ASS1, THBD and PLAT.
* PECAM1 indirectly activates PIK3CA group (PIK3CA, PIK3CD, PIK3CB, PIK3R1, PIK3R3, PIK3R2).
* PIK3CA group indirectly activates AKT3/AKT2/AKT1 and ITGA2B/ITGAV/ITGB3.
* AKT3/AKT2/AKT1 activates NOS3 by phosphorylation.
* ITGA2B/ITGAV/ITGB3 activates SRC.
* The complex of CDH5 + KDR + CTNNB1 indirectly activates PRKAA2/PRKAA1 and PIK3CA group.
* MAP2K5 activates MAPK7 by phosphorylation.
* MAPK7 activates NFE2L2 by phosphorylation.
* MEF2A/MEF2C induces expression of KLF2.
* KLF2 induces expression of HMOX1, GSTO1 group, NQO1, SQSTM1, TXN group, NOS3, NPPC, ASS1, THBD and PLAT.
* KLF2 binds NFKB1/RELA.
* NFKB1/RELA induces expression of MMP2/MMP9, CTSL, VCAM1, ICAM1, SELE, TNF, IL1A/IL1B, IFNG, PDGFA/PDGFB, EDN1 and VEGFA.
* ARHGEF2 activates RHOA.
* RHOA activates ACTG1/ACTB.
* NFE2L2 indirectly activates DUSP1.
* DUSP1 inhibits MAPK9/MAPK8/MAPK10 and MAPK13/MAPK14/MAPK11 by phosphorylation.
* MAPK13/MAPK14/MAPK11 activates FOS/JUN by phosphorylation.
* FOS/JUN induces expression of MMP2/MMP9, CTSL, VCAM1, ICAM1, SELE, TNF, IL1A/IL1B, IFNG, PDGFA/PDGFB, EDN1 and VEGFA.
* MAPK9/MAPK8/MAPK10 activates FOS/JUN by phosphorylation.
* The complex of CDH5 + PECAM1 + KDR indirectly activates ITGAV/ITGB3.
* ITGAV/ITGB3 indirectly activates NFKB1/RELA.
* TNFRSF1A indirectly activates MAP3K7 and MAP3K5.
* MAP3K7 activates IKBKG/CHUK/IKBKB by phosphorylation.
* IKBKG/CHUK/IKBKB indirectly activates NFKB1/RELA.
* MAP3K5 activates MAP2K4/MAP2K7 and MAP2K4/MAP2K6 by phosphorylation.
* MAP2K4/MAP2K6 activates MAPK13/MAPK14/MAPK11 by phosphorylation.
* MAP2K4/MAP2K7 activates MAPK9/MAPK8/MAPK10 by phosphorylation.
* IL1R1/IL1R2 indirectly activates MAP3K7 and MAP3K5.
* TP53 binds SUMO2 group (SUMO2, SUMO3, SUMO4, SUMO1, 100599346 [SUMO], 100591513 [SUMO], 100602080 [SUMO], 100604768 [SUMO], 100603113 [SUMO], 100601131 [SUMO]).
* BMP4 activates BMPR2 group (BMPR2, ACVR2A, ACVR2B, ACVR1, BMPR1A, BMPR1B).
* BMPR2 group indirectly activates the complex of NOX1 + 100595279 [CYBA] + NCF1 + NCF2 + RAC1/RAC2/RAC3.
* The complex of NOX1 + 100595279 [CYBA] + NCF1 + NCF2 + RAC1/RAC2/RAC3 indirectly activates Superoxide.
* Peroxynitrite indirectly activates PRKCZ.
* PRKCZ inhibits MAPK7 by phosphorylation.
* PRKCZ binds PIAS4.
* The complex of PIAS4 + PRKCZ activates the complex of TP53 + SUMO2 group.
* TP53 indirectly inhibits BCL2.

## Genes
* 100602573: heat shock protein HSP 90-alpha [K04079]
* HSP90AB1 (100600046): heat shock protein HSP 90-beta [K04079]
* 100603153: LOW QUALITY PROTEIN: endoplasmin-like [K09487]
* HSP90B1 (100599149): endoplasmin [K09487]
* NOS3 (100592456): nitric oxide synthase, endothelial isoform X1 [K13242; EC 1.14.13.39]
* CAV1 (100595808): caveolin-1 [K06278]
* CAV2 (100596151): caveolin-2 isoform X1 [K12958]
* CAV3 (100591755): caveolin-3 [K12959]
* 100586234: calmodulin-like [K02183]
* CALM2 (100582584): calmodulin-2 [K02183]
* CALML6 (100584686): calmodulin-like protein 6 [K02183]
* CALM1 (100595594): calmodulin-1 [K02183]
* CALML3 (100607765): calmodulin-like protein 3 [K02183]
* CALM3 (100602246): calmodulin-3 [K02183]
* CALML4 (100588287): calmodulin-like protein 4 isoform X1 [K02183]
* CALML5 (100603253): calmodulin-like protein 5 [K02183]
* GPC1 (100582128): glypican-1 [K08107]
* SDC1 (100604383): syndecan-1 [K06257]
* SDC2 (100606458): syndecan-2 [K16336]
* SDC4 (100602319): syndecan-4 isoform X2 [K16338]
* TRPV4 (100590720): transient receptor potential cation channel subfamily V member 4 isoform X1 [K04973]
* KEAP1 (100588449): kelch-like ECH-associated protein 1 isoform X1 [K10456]
* NFE2L2 (100589990): nuclear factor erythroid 2-related factor 2 isoform X3 [K05638]
* HMOX1 (100587046): heme oxygenase 1 [K00510; EC 1.14.14.18]
* GSTO1 (100604706): glutathione S-transferase omega-1 [K00799; EC 2.5.1.18]
* GSTO2 (100606364): glutathione S-transferase omega-2 [K00799; EC 2.5.1.18]
* GSTA4 (100583420): glutathione S-transferase A4 [K00799; EC 2.5.1.18]
* 100584415: glutathione S-transferase A1 isoform X1 [K00799; EC 2.5.1.18]
* 100583757: glutathione S-transferase A3 isoform X1 [K00799; EC 2.5.1.18]
* 100584083: glutathione S-transferase A5 [K00799; EC 2.5.1.18]
* 100606903: glutathione S-transferase omega-1-like isoform X2 [K00799; EC 2.5.1.18]
* 100589494: glutathione S-transferase theta-2B [K00799; EC 2.5.1.18]
* 100590747: glutathione S-transferase theta-4 [K00799; EC 2.5.1.18]
* MGST2 (100597491): microsomal glutathione S-transferase 2 isoform X2 [K00799; EC 2.5.1.18]
* MGST1 (100603656): microsomal glutathione S-transferase 1 [K00799; EC 2.5.1.18]
* 100582253: glutathione S-transferase theta-1 isoform X1 [K00799; EC 2.5.1.18]
* GSTM3 (100588847): glutathione S-transferase mu 3 [K00799; EC 2.5.1.18]
* GSTM4 (100586279): glutathione S-transferase Mu 4 isoform X1 [K00799; EC 2.5.1.18]
* GSTM1 (100587851): glutathione S-transferase Mu 1 isoform X2 [K00799; EC 2.5.1.18]
* GSTM2 (100587060): glutathione S-transferase Mu 2 [K00799; EC 2.5.1.18]
* MGST3 (100593636): microsomal glutathione S-transferase 3 [K00799; EC 2.5.1.18]
* GSTM5 (115830401): LOW QUALITY PROTEIN: glutathione S-transferase Mu 5 [K00799; EC 2.5.1.18]
* 115835864: LOW QUALITY PROTEIN: glutathione S-transferase theta-3-like [K00799; EC 2.5.1.18]
* 100583601: glutathione S-transferase theta-4-like [K00799; EC 2.5.1.18]
* 100580544: glutathione S-transferase P [K23790; EC 2.5.1.18]
* NQO1 (100602948): NAD(P)H dehydrogenase [quinone] 1 [K00355; EC 1.6.5.2]
* SQSTM1 (100591280): sequestosome-1 isoform X1 [K14381]
* TXN (100583804): thioredoxin [K03671]
* 100595437: thioredoxin [K03671]
* 101178448: thioredoxin [K03671]
* 100579668: thioredoxin [K03671]
* TXN2 (115835951): thioredoxin, mitochondrial [K03671]
* NPPC (100605267): C-type natriuretic peptide [K12336]
* ASS1 (100602356): argininosuccinate synthase isoform X1 [K01940; EC 6.3.4.5]
* THBD (100600139): thrombomodulin [K03907]
* PLAT (100586515): tissue-type plasminogen activator [K01343; EC 3.4.21.68]
* CDH5 (100597869): cadherin-5 [K06533]
* KDR (100604569): vascular endothelial growth factor receptor 2 [K05098; EC 2.7.10.1]
* CTNNB1 (100583002): catenin beta-1 isoform X1 [K02105]
* PRKAA2 (100582042): 5'-AMP-activated protein kinase catalytic subunit alpha-2 isoform X1 [K07198; EC 2.7.11.31]
* PRKAA1 (100595096): 5'-AMP-activated protein kinase catalytic subunit alpha-1 isoform X1 [K07198; EC 2.7.11.31]
* PECAM1 (100605303): platelet endothelial cell adhesion molecule isoform X1 [K06471]
* PIK3CA (100588218): phosphatidylinositol 4,5-bisphosphate 3-kinase catalytic subunit alpha isoform [K00922; EC 2.7.1.153]
* PIK3CD (100580872): phosphatidylinositol 4,5-bisphosphate 3-kinase catalytic subunit delta isoform isoform X1 [K00922; EC 2.7.1.153]
* PIK3CB (100584384): phosphatidylinositol 4,5-bisphosphate 3-kinase catalytic subunit beta isoform isoform X1 [K00922; EC 2.7.1.153]
* PIK3R1 (100605788): phosphatidylinositol 3-kinase regulatory subunit alpha isoform X1 [K02649]
* PIK3R3 (100591270): phosphatidylinositol 3-kinase regulatory subunit gamma isoform X1 [K02649]
* PIK3R2 (100599301): phosphatidylinositol 3-kinase regulatory subunit beta [K02649]
* AKT3 (100604331): RAC-gamma serine/threonine-protein kinase isoform X1 [K04456; EC 2.7.11.1]
* AKT2 (100587864): RAC-beta serine/threonine-protein kinase isoform X1 [K04456; EC 2.7.11.1]
* AKT1 (100587109): RAC-alpha serine/threonine-protein kinase [K04456; EC 2.7.11.1]
* MAP2K5 (100589848): dual specificity mitogen-activated protein kinase kinase 5 isoform X1 [K04463; EC 2.7.12.2]
* MAPK7 (100598787): mitogen-activated protein kinase 7 isoform X2 [K04464; EC 2.7.11.24]
* MEF2A (100589007): myocyte-specific enhancer factor 2A isoform X1 [K09260]
* MEF2C (100585129): myocyte-specific enhancer factor 2C isoform X1 [K04454]
* KLF2 (100586551): Krueppel-like factor 2 [K17845]
* ITGA2B (100601385): integrin alpha-IIb [K06476]
* ITGAV (100604485): integrin alpha-V isoform X1 [K06487]
* ITGB3 (100593791): integrin beta-3 [K06493]
* SRC (100602214): proto-oncogene tyrosine-protein kinase Src isoform X1 [K05704; EC 2.7.10.2]
* ARHGEF2 (100601565): rho guanine nucleotide exchange factor 2 isoform X10 [K12791]
* RHOA (100607291): transforming protein RhoA [K04513]
* ACTG1 (100598167): actin, cytoplasmic 2 [K05692]
* ACTB (100598411): actin, cytoplasmic 1 [K05692]
* DUSP1 (100591464): dual specificity protein phosphatase 1 [K21278; EC 3.1.3.16, 3.1.3.48]
* TNFRSF1A (100581749): tumor necrosis factor receptor superfamily member 1A isoform X4 [K03158]
* IL1R1 (100586658): interleukin-1 receptor type 1 [K04386]
* IL1R2 (100586097): interleukin-1 receptor type 2 [K04387]
* MAP3K7 (100596471): mitogen-activated protein kinase kinase kinase 7 isoform X1 [K04427; EC 2.7.11.25]
* IKBKG (100603768): NF-kappa-B essential modulator isoform X1 [K07210]
* CHUK (100596225): inhibitor of nuclear factor kappa-B kinase subunit alpha isoform X1 [K04467; EC 2.7.11.10]
* IKBKB (100588081): inhibitor of nuclear factor kappa-B kinase subunit beta isoform X1 [K07209; EC 2.7.11.10]
* NFKB1 (100581655): nuclear factor NF-kappa-B p105 subunit isoform X1 [K02580]
* RELA (100588439): transcription factor p65 [K04735]
* MAP3K5 (100587332): mitogen-activated protein kinase kinase kinase 5 isoform X1 [K04426; EC 2.7.11.25]
* MAP2K4 (100587718): dual specificity mitogen-activated protein kinase kinase 4 isoform X1 [K04430; EC 2.7.12.2]
* MAP2K7 (100587140): dual specificity mitogen-activated protein kinase kinase 7 isoform X1 [K04431; EC 2.7.12.2]
* MAPK9 (100581677): mitogen-activated protein kinase 9 isoform X1 [K04440; EC 2.7.11.24]
* MAPK8 (100605285): mitogen-activated protein kinase 8 isoform X1 [K04440; EC 2.7.11.24]
* MAPK10 (100602081): mitogen-activated protein kinase 10 isoform X2 [K04440; EC 2.7.11.24]
* MAP2K6 (100591256): dual specificity mitogen-activated protein kinase kinase 6 isoform X1 [K04433; EC 2.7.12.2]
* MAPK13 (100595369): mitogen-activated protein kinase 13 isoform X2 [K04441; EC 2.7.11.24]
* MAPK14 (100600225): mitogen-activated protein kinase 14 isoform X1 [K04441; EC 2.7.11.24]
* MAPK11 (100580599): mitogen-activated protein kinase 11 isoform X5 [K04441; EC 2.7.11.24]
* FOS (100585899): proto-oncogene c-Fos [K04379]
* JUN (100586501): transcription factor AP-1 [K04448]
* MMP2 (100597186): 72 kDa type IV collagenase isoform X1 [K01398; EC 3.4.24.24]
* MMP9 (100587873): matrix metalloproteinase-9 [K01403; EC 3.4.24.35]
* CTSL (100604414): cathepsin L1 [K01365; EC 3.4.22.15]
* VCAM1 (100584229): vascular cell adhesion protein 1 isoform X1 [K06527]
* ICAM1 (100593834): intercellular adhesion molecule 1 [K06490]
* SELE (100583231): E-selectin [K06494]
* TNF (100583968): tumor necrosis factor [K03156]
* IL1A (100587009): interleukin-1 alpha [K04383]
* IL1B (100587357): interleukin-1 beta [K04519]
* IFNG (100583022): interferon gamma [K04687]
* PDGFA (100583683): platelet-derived growth factor subunit A isoform X6 [K04359]
* PDGFB (100586714): platelet-derived growth factor subunit B [K17386]
* EDN1 (100579923): endothelin-1 [K16366]
* VEGFA (100601396): vascular endothelial growth factor A isoform X1 [K05448]
* BMP4 (100586277): bone morphogenetic protein 4 isoform X1 [K04662]
* BMPR2 (100599616): bone morphogenetic protein receptor type-2 [K04671; EC 2.7.11.30]
* ACVR2A (100583170): activin receptor type-2A isoform X1 [K04670; EC 2.7.11.30]
* ACVR2B (100600099): activin receptor type-2B [K13596; EC 2.7.11.30]
* ACVR1 (100594249): activin receptor type-1 [K04675; EC 2.7.11.30]
* BMPR1A (100583682): bone morphogenetic protein receptor type-1A isoform X1 [K04673; EC 2.7.11.30]
* BMPR1B (100595681): bone morphogenetic protein receptor type-1B isoform X1 [K13578; EC 2.7.11.30]
* NOX1 (100591259): NADPH oxidase 1 isoform X1 [K08008]
* 100595279: cytochrome b-245 light chain [K08009]
* NCF1 (100580160): neutrophil cytosol factor 1 [K08011]
* NCF2 (100580270): neutrophil cytosol factor 2 [K08010]
* RAC1 (100604516): ras-related C3 botulinum toxin substrate 1 [K04392]
* RAC2 (100598232): ras-related C3 botulinum toxin substrate 2 [K07860]
* RAC3 (100602123): ras-related C3 botulinum toxin substrate 3 isoform X3 [K07861]
* PRKCZ (100585698): protein kinase C zeta type isoform X1 [K18952; EC 2.7.11.13]
* PIAS4 (100590817): E3 SUMO-protein ligase PIAS4 [K16065; EC 2.3.2.27]
* TP53 (100583326): cellular tumor antigen p53 [K04451]
* SUMO2 (100586464): small ubiquitin-related modifier 2 [K12160]
* SUMO3 (100587904): small ubiquitin-related modifier 3 [K12160]
* SUMO4 (100598281): LOW QUALITY PROTEIN: small ubiquitin-related modifier 4 [K12160]
* 100599346: small ubiquitin-related modifier 2-like isoform X1 [K12160]
* SUMO1 (100598370): small ubiquitin-related modifier 1 [K12160]
* 100591513: small ubiquitin-related modifier 2 [K12160]
* 100602080: small ubiquitin-related modifier 2-like [K12160]
* 100604768: small ubiquitin-related modifier 2-like [K12160]
* 100603113: small ubiquitin-related modifier 5 isoform X1 [K12160]
* 100601131: small ubiquitin-related modifier 2-like [K12160]
* BCL2 (100599011): apoptosis regulator Bcl-2 [K02161]

## Compounds on the reference map, across all species
Calcium cation; Tetrahydrobiopterin; Hyaluronate; Nitric oxide; Chondroitin sulfate; Superoxide; Heparan sulfate; Peroxynitrite

## Related pathways
* MAPK signaling pathway; NF-kappa B signaling pathway; PI3K-Akt signaling pathway; Apoptosis; Vascular smooth muscle contraction; Focal adhesion; Cell adhesion molecules; Leukocyte transendothelial migration
